One subsystem of EMBL GEMs Pedosphaera parvula Ellin514, a genome-scale metabolic model of Pedosphaera parvula Ellin514: 6 reactions and 3 genes.
The model file names no subsystems; reactions are grouped by the subsystem or pathway that their identifiers have in BiGG, VMH, KEGG or MetaCyc, so a group may be only a fragment of its pathway.

1. Alpha-glucuronidase, de-branching xylan
   H2O + Xylan (4 backbone units, 1 glcur side chain) <-> D-Glucuronate + Xylotetraose  (cytosol)

2. Exo-xylosidase
   3 H2O + Xylotetraose <-> 4 D-Xylose  (cytosol)
   Genes: WP_007415129.1 or WP_083808964.1

3. Exo-xylosidase
   2 H2O + Xylotriose <-> 3 D-Xylose  (cytosol)
   Genes: WP_007415129.1 or WP_083808964.1

4. Exo-xylosidase
   H2O + Xylobiose <-> 2 D-Xylose  (cytosol)
   Genes: WP_007415129.1 or WP_083808964.1

5. Xylanase (endo-acting) (extracellular)
   H2O + Xylan (12 backbone units, 3 glcur side chain) -> Xylan (4 backbone units, 1 glcur side chain) + Xylan (8 backbone units, 2 glcur side chain)  (extracellular space)
   Genes: WP_007415127.1

6. Xylanase (endo-acting) (extracellular)
   H2O + Xylan (8 backbone units, 2 glcur side chain) -> 2 Xylan (4 backbone units, 1 glcur side chain)  (extracellular space)
   Genes: WP_007415127.1

Genes: WP_007415127.1, WP_007415129.1, WP_083808964.1

Subsystem: Xylan Metabolism